Organism: Sphingomonas jatrophae. Proteins placed by automatic annotation (unreviewed entries).

Sub-pathway: acetoacetate and fumarate from L-phenylalanine
Step 1 of 6: phenylalanine 4-monooxygenase (EC 1.14.16.1). Genes: SAMN05192580_3688 (A0A1I6M916)
  (6R)-L-erythro-5,6,7,8-tetrahydrobiopterin + L-phenylalanine + O2 = (4aS,6R)-4a-hydroxy-L-erythro-5,6,7,8-tetrahydrobiopterin + L-tyrosine [RHEA:20273]
Step 4 of 6: homogentisate 1,2-dioxygenase (EC 1.13.11.5). Genes: hmgA (SAMN05192580_0042, A0A1I6JAZ4)
  homogentisate + O2 = 4-maleylacetoacetate + H(+) [RHEA:15449]

Pathway: L-phenylalanine degradation (amino-acid degradation) in Sphingomonas jatrophae.
